MapMan bin: Cell cycle organisation > cytokinesis > cell-plate formation > alpha-AURORA kinase activator (TPXL2/3)
Species: Vanilla planifolia
Database: MapMan bin assignment (PLAZA 5.0)
Identifier: 13.4.2.2
Parent bin: Cell cycle organisation > cytokinesis > cell-plate formation

Genes assigned to this bin (1):
- HPP92_028032
